Organism: Galbula dea. Proteins placed by automatic annotation (unreviewed entries).

Sub-pathway: acetoacetate and fumarate from L-phenylalanine
Step 1 of 6: phenylalanine 4-monooxygenase (EC 1.14.16.1). Genes: Pah (GALDEA_R13353, A0A7K9T3M5)
  (6R)-L-erythro-5,6,7,8-tetrahydrobiopterin + L-phenylalanine + O2 = (4aS,6R)-4a-hydroxy-L-erythro-5,6,7,8-tetrahydrobiopterin + L-tyrosine [RHEA:20273]
Step 2 of 6: tyrosine transaminase (EC 2.6.1.5); aromatic-amino-acid transaminase (EC 2.6.1.57). Genes: Tat (GALDEA_R13437, A0A7K9T725)
  L-tyrosine + 2-oxoglutarate = 3-(4-hydroxyphenyl)pyruvate + L-glutamate [RHEA:15093]
Step 4 of 6: homogentisate 1,2-dioxygenase (EC 1.13.11.5). Genes: Hgd (GALDEA_R05448, A0A7K9TDU1)
  homogentisate + O2 = 4-maleylacetoacetate + H(+) [RHEA:15449]
Step 5 of 6: maleylacetoacetate isomerase (EC 5.2.1.2); glutathione transferase (EC 2.5.1.18). Genes: Gstz1 (GALDEA_R07202, A0A7K9SV37)
  4-maleylacetoacetate = 4-fumarylacetoacetate [RHEA:14817]
  RX + glutathione = an S-substituted glutathione + a halide anion + H(+) [RHEA:16437]
Step 6 of 6: fumarylacetoacetase (EC 3.7.1.2). Genes: Fah (GALDEA_R14367, A0A7K9TKZ1)
  4-fumarylacetoacetate + H2O = acetoacetate + fumarate + H(+) [RHEA:10244]

Pathway: L-phenylalanine degradation (amino-acid degradation) in Galbula dea.
